AGORA2 Paeniclostridium sordellii E204: Glycerophospholipid metabolism (part 2 of 2)
Organism: Paeniclostridium sordellii E204
151 reactions and 21 genes.
Reactions are grouped by the subsystem they have in other AGORA2 strains.

76. isotetradecanoyl-glycerol-3-phosphate O-acyltransferase (G3PATI14), EC 2.3.1.15
   Glycerol 3-phosphate + proton + fa1coa,Iso-C14:0 CoA Isotetradecanoyl-CoA -> 1-isotetradecanoyl-sn-glycerol 3-phosphate (12-methyl-tridecanoyl, iso-C14) + Coenzyme A  (cytoplasm)
   Genes: Paeniclostridium_sordellii_E204__.RAST.CDS.2328 and Paeniclostridium_sordellii_E204__.RAST.CDS.2381

77. isotetradecanoyl-1-acylglycerol-3-phosphate O-acyltransferase (ACOAAGPATI14), EC 2.3.1.51
   1-isotetradecanoyl-sn-glycerol 3-phosphate (12-methyl-tridecanoyl, iso-C14) + fa1coa,Iso-C14:0 CoA Isotetradecanoyl-CoA -> Coenzyme A + proton + 1,2-diisotetradecanoyl-sn-glycerol 3-phosphate (12-methyl-tridecanoyl, iso-C14)  (cytoplasm)
   Genes: Paeniclostridium_sordellii_E204__.RAST.CDS.454 or Paeniclostridium_sordellii_E204__.RAST.CDS.420

78. isotetradecanoyl-phosphatidate cytidylyltransferase (DASYNI14), EC 2.7.7.41
   CTP + proton + 1,2-diisotetradecanoyl-sn-glycerol 3-phosphate (12-methyl-tridecanoyl, iso-C14) -> CDP-1,2-diisotetradecanoylglycerol (12-methyl-tridecanoyl, iso-C14) + Diphosphate  (cytoplasm)
   Genes: Paeniclostridium_sordellii_E204__.RAST.CDS.2001

79. isotetradecanoyl-CDPdiacylglycerolsn-glycerol-3-phosphate 3-phosphatidyltransferase (PGSAI14), EC 2.7.8.5
   CDP-1,2-diisotetradecanoylglycerol (12-methyl-tridecanoyl, iso-C14) + Glycerol 3-phosphate -> CMP + proton + Phosphatidylglycerophosphate (12-methyltridecanoyl, iso-C14)  (cytoplasm)
   Genes: Paeniclostridium_sordellii_E204__.RAST.CDS.1402 or Paeniclostridium_sordellii_E204__.RAST.CDS.2014

80. isopentadecanoyl-glycerol-3-phosphate O-acyltransferase (G3PATI15), EC 2.3.1.15
   Glycerol 3-phosphate + proton + fa3coa,Iso-C15:0 CoA Isopentadecanoyl-CoA -> 1-isopentadecanoyl-sn-glycerol 3-phosphate (13-methyl-tetradecanoyl, iso-C15) + Coenzyme A  (cytoplasm)
   Genes: Paeniclostridium_sordellii_E204__.RAST.CDS.2328 and Paeniclostridium_sordellii_E204__.RAST.CDS.2381

81. isopentadecanoyl-1-acylglycerol-3-phosphate O-acyltransferase (ACOAAGPATI15), EC 2.3.1.51
   1-isopentadecanoyl-sn-glycerol 3-phosphate (13-methyl-tetradecanoyl, iso-C15) + fa3coa,Iso-C15:0 CoA Isopentadecanoyl-CoA -> Coenzyme A + proton + 1,2-diisopentadecanoyl-sn-glycerol 3-phosphate (13-methyl-tetradecanoyl, iso-C15)  (cytoplasm)
   Genes: Paeniclostridium_sordellii_E204__.RAST.CDS.420 or Paeniclostridium_sordellii_E204__.RAST.CDS.454

82. isopentadecanoyl-phosphatidate cytidylyltransferase (DASYNI15), EC 2.7.7.41
   CTP + proton + 1,2-diisopentadecanoyl-sn-glycerol 3-phosphate (13-methyl-tetradecanoyl, iso-C15) -> CDP-1,2-diisopentadecanoylglycerol (13-methyl-tetradecanoyl, iso-C15) + Diphosphate  (cytoplasm)
   Genes: Paeniclostridium_sordellii_E204__.RAST.CDS.2001

83. isopentadecanoyl-CDPdiacylglycerolsn-glycerol-3-phosphate 3-phosphatidyltransferase (PGSAI15), EC 2.7.8.5
   CDP-1,2-diisopentadecanoylglycerol (13-methyl-tetradecanoyl, iso-C15) + Glycerol 3-phosphate -> CMP + proton + Phosphatidylglycerophosphate (13-methyltetradecanoyl, iso-C15)  (cytoplasm)
   Genes: Paeniclostridium_sordellii_E204__.RAST.CDS.2014 or Paeniclostridium_sordellii_E204__.RAST.CDS.1402

84. isohexadecanoyl-glycerol-3-phosphate O-acyltransferase (G3PATI16), EC 2.3.1.15
   Glycerol 3-phosphate + proton + fa6coa,Iso-C16:0 CoA Isohexadecanoyl-CoA -> 1-isohexadecanoyl-sn-glycerol 3-phosphate (14-methyl-pentadecanoyl, iso-C16) + Coenzyme A  (cytoplasm)
   Genes: Paeniclostridium_sordellii_E204__.RAST.CDS.2328 and Paeniclostridium_sordellii_E204__.RAST.CDS.2381

85. isohexadecanoyl-1-acylglycerol-3-phosphate O-acyltransferase (ACOAAGPATI16), EC 2.3.1.51
   1-isohexadecanoyl-sn-glycerol 3-phosphate (14-methyl-pentadecanoyl, iso-C16) + fa6coa,Iso-C16:0 CoA Isohexadecanoyl-CoA -> Coenzyme A + proton + 1,2-diisohexadecanoyl-sn-glycerol 3-phosphate (14-methyl-pentadecanoyl, iso-C16)  (cytoplasm)
   Genes: Paeniclostridium_sordellii_E204__.RAST.CDS.420 or Paeniclostridium_sordellii_E204__.RAST.CDS.454

86. isohexadecanoyl-phosphatidate cytidylyltransferase (DASYNI16), EC 2.7.7.41
   CTP + proton + 1,2-diisohexadecanoyl-sn-glycerol 3-phosphate (14-methyl-pentadecanoyl, iso-C16) -> CDP-1,2-diisohexadecanoylglycerol (14-methyl-pentadecanoyl, iso-C16) + Diphosphate  (cytoplasm)
   Genes: Paeniclostridium_sordellii_E204__.RAST.CDS.2001

87. isohexadecanoyl-CDPdiacylglycerolsn-glycerol-3-phosphate 3-phosphatidyltransferase (PGSAI16), EC 2.7.8.5
   CDP-1,2-diisohexadecanoylglycerol (14-methyl-pentadecanoyl, iso-C16) + Glycerol 3-phosphate -> CMP + proton + Phosphatidylglycerophosphate (14-methylpentadecanoyl, iso-C16)  (cytoplasm)
   Genes: Paeniclostridium_sordellii_E204__.RAST.CDS.2014 or Paeniclostridium_sordellii_E204__.RAST.CDS.1402

88. isoheptadecanoyl-glycerol-3-phosphate O-acyltransferase (G3PATI17), EC 2.3.1.15
   Glycerol 3-phosphate + fa11coa, Iso-C17:0 CoA Isoheptadecanoyl-CoA -> 1-isoheptadecanoyl-sn-glycerol 3-phosphate (15-methyl-hexadecanoyl, iso-C17) + Coenzyme A  (cytoplasm)
   Genes: Paeniclostridium_sordellii_E204__.RAST.CDS.2328 and Paeniclostridium_sordellii_E204__.RAST.CDS.2381

89. isoheptadecanoyl-1-acylglycerol-3-phosphate O-acyltransferase (ACOAAGPATI17), EC 2.3.1.51
   1-isoheptadecanoyl-sn-glycerol 3-phosphate (15-methyl-hexadecanoyl, iso-C17) + fa11coa, Iso-C17:0 CoA Isoheptadecanoyl-CoA -> Coenzyme A + 1,2-diisoheptadecanoyl-sn-glycerol 3-phosphate (15-methyl-hexadecanoyl, iso-C17)  (cytoplasm)
   Genes: Paeniclostridium_sordellii_E204__.RAST.CDS.454 or Paeniclostridium_sordellii_E204__.RAST.CDS.420

90. isoheptadecanoyl-phosphatidate cytidylyltransferase (DASYNI17), EC 2.7.7.41
   CTP + proton + 1,2-diisoheptadecanoyl-sn-glycerol 3-phosphate (15-methyl-hexadecanoyl, iso-C17) -> CDP-1,2-diisoheptadecanoylglycerol (15-methyl-hexadecanoyl, iso-C17) + Diphosphate  (cytoplasm)
   Genes: Paeniclostridium_sordellii_E204__.RAST.CDS.2001

91. isoheptadecanoyl-CDPdiacylglycerolsn-glycerol-3-phosphate 3-phosphatidyltransferase (PGSAI17), EC 2.7.8.5
   CDP-1,2-diisoheptadecanoylglycerol (15-methyl-hexadecanoyl, iso-C17) + Glycerol 3-phosphate -> CMP + proton + Phosphatidylglycerophosphate (15-methyl-hexadecanoyl, iso-C17)  (cytoplasm)
   Genes: Paeniclostridium_sordellii_E204__.RAST.CDS.2014 or Paeniclostridium_sordellii_E204__.RAST.CDS.1402

92. isoheptadecanoyl-Phosphatidylglycerophosphate phosphohydrolase (PGPPI17), EC 3.1.3.27
   Water + Phosphatidylglycerophosphate (15-methyl-hexadecanoyl, iso-C17) -> Phosphatidylglycerol (15-methyl-hexadecanoyl, iso-C17) + hydrogenphosphate  (cytoplasm)

93. isoheptadecanoyl-CDPdiacylglycerol-serine O-phosphatidyltransferase (PSSAI17), EC 2.7.8.8
   CDP-1,2-diisoheptadecanoylglycerol (15-methyl-hexadecanoyl, iso-C17) + L-serine -> CMP + proton + Phosphatidylserine (15-methyl-hexadecanoyl, iso-C17)  (cytoplasm)

94. isoheptadecanoyl-phosphatidylserine decarboxylase (PSDI17), EC 4.1.1.65
   proton + Phosphatidylserine (15-methyl-hexadecanoyl, iso-C17) -> Carbon dioxide + Phosphatidylethanolamine (15-methyl-hexadecanoyl, iso-C17)  (cytoplasm)

95. glycerol-3-phosphate cytidylyltransferase (G3PCT), EC 2.7.7.39
   CTP + Glycerol 3-phosphate + proton -> CDPglycerol + Diphosphate  (cytoplasm)

96. glycerol-3-phosphate dehydrogenase (NADP) (G3PD2), EC 1.1.1.94
   Glycerol 3-phosphate + Nicotinamide adenine dinucleotide phosphate -> Dihydroxyacetone phosphate + proton + Nicotinamide adenine dinucleotide phosphate - reduced  (cytoplasm)
   Genes: Paeniclostridium_sordellii_E204__.RAST.CDS.2380 or Paeniclostridium_sordellii_E204__.RAST.CDS.1426

97. Phosphatidylserine syntase (n-C18:0) (PSSA180), EC 2.7.8.8
   CDP-1,2-dioctadecanoylglycerol + L-serine -> CMP + proton + phosphatidylserine (dioctadecanoyl, n-C18:0)  (cytoplasm)

98. Phosphatidylserine decarboxylase (n-C18:0) (PSD180), EC 4.1.1.65
   proton + phosphatidylserine (dioctadecanoyl, n-C18:0) -> Carbon dioxide + phosphatidylethanolamine (dioctadecanoyl, n-C18:0)  (cytoplasm)

99. apolipoprotein N acyl transferase (APAT), EC 2.3.1.-
   Acetyl-CoA + Water + 2,3,4,5-Tetrahydrodipicolinate <-> N Acetyl L 2 amino 6 oxopimelate + Coenzyme A  (cytoplasm)
   Genes: Paeniclostridium_sordellii_E204__.RAST.CDS.1271

100. 6-carboxyhexanoate-CoA ligase (CHCOAL), EC 6.2.1.14
   ATP + Coenzyme A + Pimelate -> AMP + Pimeloyl-CoA + Diphosphate  (cytoplasm)
   Genes: Paeniclostridium_sordellii_E204__.RAST.CDS.1866

101. diacylglycerol kinase (n-C12:0) (DAGK120), EC 2.7.1.107
   1,2-Diacyl-sn-glycerol (didodecanoyl, n-C12:0) + ATP -> ADP + proton + 1,2-didodecanoyl-sn-glycerol 3-phosphate  (cytoplasm)
   Genes: Paeniclostridium_sordellii_E204__.RAST.CDS.1545

102. diacylglycerol kinase (n-C14:0) (DAGK140), EC 2.7.1.107
   1,2-Diacyl-sn-glycerol (ditetradecanoyl, n-C14:0) + ATP -> ADP + proton + 1,2-ditetradecanoyl-sn-glycerol 3-phosphate  (cytoplasm)
   Genes: Paeniclostridium_sordellii_E204__.RAST.CDS.1545

103. diacylglycerol kinase (n-C14:1) (DAGK141), EC 2.7.1.107
   1,2-Diacyl-sn-glycerol (ditetradec-7-enoyl, n-C14:1) + ATP -> ADP + proton + 1,2-ditetradec-7-enoyl-sn-glycerol 3-phosphate  (cytoplasm)
   Genes: Paeniclostridium_sordellii_E204__.RAST.CDS.1545

104. diacylglycerol kinase (n-C16:0) (DAGK160), EC 2.7.1.107
   1,2-Diacyl-sn-glycerol (dihexadecanoyl, n-C16:0) + ATP -> ADP + proton + 1,2-dihexadecanoyl-sn-glycerol 3-phosphate  (cytoplasm)
   Genes: Paeniclostridium_sordellii_E204__.RAST.CDS.1545

105. diacylglycerol kinase (n-C16:1) (DAGK161), EC 2.7.1.107
   1,2-Diacyl-sn-glycerol (dihexadec-9-enoyl, n-C16:1) + ATP -> ADP + proton + 1,2-dihexadec-9-enoyl-sn-glycerol 3-phosphate  (cytoplasm)
   Genes: Paeniclostridium_sordellii_E204__.RAST.CDS.1545

106. diacylglycerol kinase (n-C18:0) (DAGK180), EC 2.7.1.107
   1,2-Diacyl-sn-glycerol (dioctadecanoyl, n-C18:0) + ATP -> ADP + proton + 1,2-dioctadecanoyl-sn-glycerol 3-phosphate  (cytoplasm)
   Genes: Paeniclostridium_sordellii_E204__.RAST.CDS.1545

107. diacylglycerol kinase (n-C18:1) (DAGK181), EC 2.7.1.107
   1,2-Diacyl-sn-glycerol (dioctadec-11-enoyl, n-C18:1) + ATP -> ADP + proton + 1,2-dioctadec-11-enoyl-sn-glycerol 3-phosphate  (cytoplasm)
   Genes: Paeniclostridium_sordellii_E204__.RAST.CDS.1545

108. Glycerophosphodiester Phosphodiesterase (Glycerophosphocholine) (GPDDA1), EC 3.1.4.2, 3.1.4.46
   sn-Glycero-3-phosphocholine + Water -> Choline + Glycerol 3-phosphate + proton  (cytoplasm)
   Genes: Paeniclostridium_sordellii_E204__.RAST.CDS.1045

109. anteisoheptadecanoyl-Diacylglycerol kinase (IAHDGK), EC 2.7.1.107
   1,2-Dianteisoheptadecanoyl-sn-glycerol + ATP -> ADP + proton + 1,2-dianteisoheptadecanoyl-sn-glycerol 3-phosphate (14-methyl-hexadecanoyl, anteiso-C17)  (cytoplasm)
   Genes: Paeniclostridium_sordellii_E204__.RAST.CDS.1545

110. anteisopentadecanoyl-Diacylglycerol kinase (IAPDGK), EC 2.7.1.107
   1,2-Dianteisopentadecanoyl-sn-glycerol + ATP -> ADP + proton + 1,2-dianteisopentadecanoyl-sn-glycerol 3-phosphate (12-methyl-tetradecanoyl, anteiso-C15)  (cytoplasm)
   Genes: Paeniclostridium_sordellii_E204__.RAST.CDS.1545

111. isoheptadecanoyl-Diacylglycerol kinase (IHDGK), EC 2.7.1.107
   1,2-Diisoheptadecanoyl-sn-glycerol + ATP -> ADP + proton + 1,2-diisoheptadecanoyl-sn-glycerol 3-phosphate (15-methyl-hexadecanoyl, iso-C17)  (cytoplasm)
   Genes: Paeniclostridium_sordellii_E204__.RAST.CDS.1545

112. isohexadecanoyl-Diacylglycerol kinase (IHXDGK), EC 2.7.1.107
   1,2-Diisohexadecanoyl-sn-glycerol + ATP -> ADP + proton + 1,2-diisohexadecanoyl-sn-glycerol 3-phosphate (14-methyl-pentadecanoyl, iso-C16)  (cytoplasm)
   Genes: Paeniclostridium_sordellii_E204__.RAST.CDS.1545

113. isopentadecanoyl-Diacylglycerol kinase (IPDGK), EC 2.7.1.107
   1,2-Diisopentadecanoyl-sn-glycerol + ATP -> ADP + proton + 1,2-diisopentadecanoyl-sn-glycerol 3-phosphate (13-methyl-tetradecanoyl, iso-C15)  (cytoplasm)
   Genes: Paeniclostridium_sordellii_E204__.RAST.CDS.1545

114. isotetradecanoyl-Diacylglycerol kinase (ITDGK), EC 2.7.1.107
   1,2-Diisotetradecanoyl-sn-glycerol + ATP -> ADP + proton + 1,2-diisotetradecanoyl-sn-glycerol 3-phosphate (12-methyl-tridecanoyl, iso-C14)  (cytoplasm)
   Genes: Paeniclostridium_sordellii_E204__.RAST.CDS.1545

115. Lysophospholipase L1 (2-acylglycerophosphoethanolamine, n-C12:0) (LPLIPAL1E120), EC 3.1.1.5
   1-Acyl-sn-glycero-3-phosphoethanolamine (n-C12:0) + Water -> laurate + sn-Glycero-3-phosphoethanolamine + proton  (cytoplasm)
   Genes: Paeniclostridium_sordellii_E204__.RAST.CDS.163

116. Glycerophosphodiester phosphodiesterase (Glycerophosphoethanolamine) (GPDDA2), EC 3.1.4.46
   sn-Glycero-3-phosphoethanolamine + Water -> Ethanolamine + Glycerol 3-phosphate + proton  (cytoplasm)
   Genes: Paeniclostridium_sordellii_E204__.RAST.CDS.1045

117. Lysophospholipase L1 (2-acylglycerophosphoethanolamine, n-C14:0) (LPLIPAL1E140), EC 3.1.1.5
   1-Acyl-sn-glycero-3-phosphoethanolamine (n-C14:0) + Water -> sn-Glycero-3-phosphoethanolamine + proton + tetradecanoate (n-C14:0)  (cytoplasm)
   Genes: Paeniclostridium_sordellii_E204__.RAST.CDS.163

118. Lysophospholipase L1 (2-acylglycerophosphoethanolamine, n-C14:1) (LPLIPAL1E141), EC 3.1.1.5
   1-Acyl-sn-glycero-3-phosphoethanolamine (n-C14:1) + Water -> sn-Glycero-3-phosphoethanolamine + proton + tetradecenoate (n-C14:1)  (cytoplasm)
   Genes: Paeniclostridium_sordellii_E204__.RAST.CDS.163

119. Lysophospholipase L1 (2-acylglycerophosphoethanolamine, n-C16:0) (LPLIPAL1E160), EC 3.1.1.5
   1-Acyl-sn-glycero-3-phosphoethanolamine (n-C16:0) + Water -> sn-Glycero-3-phosphoethanolamine + proton + Hexadecanoate (n-C16:0)  (cytoplasm)
   Genes: Paeniclostridium_sordellii_E204__.RAST.CDS.163

120. Lysophospholipase L1 (2-acylglycerophosphoethanolamine, n-C16:1) (LPLIPAL1E161), EC 3.1.1.5
   1-Acyl-sn-glycero-3-phosphoethanolamine (n-C16:1) + Water -> sn-Glycero-3-phosphoethanolamine + proton + Hexadecenoate (n-C16:1)  (cytoplasm)
   Genes: Paeniclostridium_sordellii_E204__.RAST.CDS.163

121. Lysophospholipase L1 (2-acylglycerophosphoethanolamine, n-C18:0) (LPLIPAL1E180), EC 3.1.1.5
   1-Acyl-sn-glycero-3-phosphoethanolamine (n-C18:0) + Water -> sn-Glycero-3-phosphoethanolamine + proton + octadecanoate (n-C18:0)  (cytoplasm)
   Genes: Paeniclostridium_sordellii_E204__.RAST.CDS.163

122. Lysophospholipase L1 (2-acylglycerophosphoethanolamine, n-C18:1) (LPLIPAL1E181), EC 3.1.1.5
   1-Acyl-sn-glycero-3-phosphoethanolamine (n-C18:1) + Water -> sn-Glycero-3-phosphoethanolamine + proton + octadecenoate (n-C18:1)  (cytoplasm)
   Genes: Paeniclostridium_sordellii_E204__.RAST.CDS.163

123. Lysophospholipase L1 (2-acylglycerophosphoglycerol, n-C12:0) (LPLIPAL1G120), EC 3.1.1.5
   1-Acyl-sn-glycero-3-phosphoglycerol (n-C12:0) + Water -> laurate + Glycerophosphoglycerol + proton  (cytoplasm)
   Genes: Paeniclostridium_sordellii_E204__.RAST.CDS.163

124. Glycerophosphodiester phosphodiesterase (Glycerophosphoglycerol) (GPDDA4), EC 3.1.4.46
   Glycerophosphoglycerol + Water -> Glycerol 3-phosphate + Glycerol + proton  (cytoplasm)
   Genes: Paeniclostridium_sordellii_E204__.RAST.CDS.1045

125. Lysophospholipase L1 (2-acylglycerophosphoglycerol, n-C14:0) (LPLIPAL1G140), EC 3.1.1.5
   1-Acyl-sn-glycero-3-phosphoglycerol (n-C14:0) + Water -> Glycerophosphoglycerol + proton + tetradecanoate (n-C14:0)  (cytoplasm)
   Genes: Paeniclostridium_sordellii_E204__.RAST.CDS.163

126. Lysophospholipase L1 (2-acylglycerophosphoglycerol, n-C14:1) (LPLIPAL1G141), EC 3.1.1.5
   1-Acyl-sn-glycero-3-phosphoglycerol (n-C14:1) + Water -> Glycerophosphoglycerol + proton + tetradecenoate (n-C14:1)  (cytoplasm)
   Genes: Paeniclostridium_sordellii_E204__.RAST.CDS.163

127. Lysophospholipase L1 (2-acylglycerophosphoglycerol, n-C16:0) (LPLIPAL1G160), EC 3.1.1.5
   1-Acyl-sn-glycero-3-phosphoglycerol (n-C16:0) + Water -> Glycerophosphoglycerol + proton + Hexadecanoate (n-C16:0)  (cytoplasm)
   Genes: Paeniclostridium_sordellii_E204__.RAST.CDS.163

128. Lysophospholipase L1 (2-acylglycerophosphoglycerol, n-C16:1) (LPLIPAL1G161), EC 3.1.1.5
   1-Acyl-sn-glycero-3-phosphoglycerol (n-C16:1) + Water -> Glycerophosphoglycerol + proton + Hexadecenoate (n-C16:1)  (cytoplasm)
   Genes: Paeniclostridium_sordellii_E204__.RAST.CDS.163

129. Lysophospholipase L1 (2-acylglycerophosphoglycerol, n-C18:0) (LPLIPAL1G180), EC 3.1.1.5
   1-Acyl-sn-glycero-3-phosphoglycerol (n-C18:0) + Water -> Glycerophosphoglycerol + proton + octadecanoate (n-C18:0)  (cytoplasm)
   Genes: Paeniclostridium_sordellii_E204__.RAST.CDS.163

130. Lysophospholipase L1 (2-acylglycerophosphoglycerol, n-C18:1) (LPLIPAL1G181), EC 3.1.1.5
   1-Acyl-sn-glycero-3-phosphoglycerol (n-C18:1) + Water -> Glycerophosphoglycerol + proton + octadecenoate (n-C18:1)  (cytoplasm)
   Genes: Paeniclostridium_sordellii_E204__.RAST.CDS.163

131. Lysophospholipase L2 (2-acylglycerophosphotidate, n-C12:0) (LPLIPAL2A120), EC 3.1.1.5
   2-dodecanoyl-sn-glycerol 3-phosphate + Water -> laurate + Glycerol 3-phosphate + 2 proton  (cytoplasm)
   Genes: Paeniclostridium_sordellii_E204__.RAST.CDS.163

132. Lysophospholipase L2 (2-acylglycerophosphotidate, n-C14:0) (LPLIPAL2A140), EC 3.1.1.5
   2-tetradecanoyl-sn-glycerol 3-phosphate + Water -> Glycerol 3-phosphate + 2 proton + tetradecanoate (n-C14:0)  (cytoplasm)
   Genes: Paeniclostridium_sordellii_E204__.RAST.CDS.163

133. Lysophospholipase L2 (2-acylglycerophosphotidate, n-C14:1) (LPLIPAL2A141), EC 3.1.1.5
   2-tetradec-7-enoyl-sn-glycerol 3-phosphate + Water -> Glycerol 3-phosphate + 2 proton + tetradecenoate (n-C14:1)  (cytoplasm)
   Genes: Paeniclostridium_sordellii_E204__.RAST.CDS.163

134. Lysophospholipase L2 (2-acylglycerophosphotidate, n-C16:0) (LPLIPAL2A160), EC 3.1.1.5
   2-hexadecanoyl-sn-glycerol 3-phosphate + Water -> Glycerol 3-phosphate + 2 proton + Hexadecanoate (n-C16:0)  (cytoplasm)
   Genes: Paeniclostridium_sordellii_E204__.RAST.CDS.163

135. Lysophospholipase L2 (2-acylglycerophosphotidate, n-C16:1) (LPLIPAL2A161), EC 3.1.1.5
   2-hexadec-9-enoyl-sn-glycerol 3-phosphate + Water -> Glycerol 3-phosphate + 2 proton + Hexadecenoate (n-C16:1)  (cytoplasm)
   Genes: Paeniclostridium_sordellii_E204__.RAST.CDS.163

136. Lysophospholipase L2 (2-acylglycerophosphotidate, n-C18:0) (LPLIPAL2A180), EC 3.1.1.5
   2-octadecanoyl-sn-glycerol 3-phosphate + Water -> Glycerol 3-phosphate + 2 proton + octadecanoate (n-C18:0)  (cytoplasm)
   Genes: Paeniclostridium_sordellii_E204__.RAST.CDS.163

137. Lysophospholipase L2 (2-acylglycerophosphotidate, n-C18:1) (LPLIPAL2A181), EC 3.1.1.5
   2-octadec-11-enoyl-sn-glycerol 3-phosphate + Water -> Glycerol 3-phosphate + 2 proton + octadecenoate (n-C18:1)  (cytoplasm)
   Genes: Paeniclostridium_sordellii_E204__.RAST.CDS.163

138. Lysophospholipase L2 (2-acylglycerophosphoethanolamine, n-C12:0) (LPLIPAL2E120), EC 3.1.1.5
   2-Acyl-sn-glycero-3-phosphoethanolamine (n-C12:0) + Water -> laurate + sn-Glycero-3-phosphoethanolamine + proton  (cytoplasm)
   Genes: Paeniclostridium_sordellii_E204__.RAST.CDS.163

139. Lysophospholipase L2 (2-acylglycerophosphoethanolamine, n-C14:0) (LPLIPAL2E140), EC 3.1.1.5
   2-Acyl-sn-glycero-3-phosphoethanolamine (n-C14:0) + Water -> sn-Glycero-3-phosphoethanolamine + proton + tetradecanoate (n-C14:0)  (cytoplasm)
   Genes: Paeniclostridium_sordellii_E204__.RAST.CDS.163

140. Lysophospholipase L2 (2-acylglycerophosphoethanolamine, n-C14:1) (LPLIPAL2E141), EC 3.1.1.5
   2-Acyl-sn-glycero-3-phosphoethanolamine (n-C14:1) + Water -> sn-Glycero-3-phosphoethanolamine + proton + tetradecenoate (n-C14:1)  (cytoplasm)
   Genes: Paeniclostridium_sordellii_E204__.RAST.CDS.163

141. Lysophospholipase L2 (2-acylglycerophosphoethanolamine, n-C16:0) (LPLIPAL2E160), EC 3.1.1.5
   2-Acyl-sn-glycero-3-phosphoethanolamine (n-C16:0) + Water -> sn-Glycero-3-phosphoethanolamine + proton + Hexadecanoate (n-C16:0)  (cytoplasm)
   Genes: Paeniclostridium_sordellii_E204__.RAST.CDS.163

142. Lysophospholipase L2 (2-acylglycerophosphoethanolamine, n-C16:1) (LPLIPAL2E161), EC 3.1.1.5
   2-Acyl-sn-glycero-3-phosphoethanolamine (n-C16:1) + Water -> sn-Glycero-3-phosphoethanolamine + proton + Hexadecenoate (n-C16:1)  (cytoplasm)
   Genes: Paeniclostridium_sordellii_E204__.RAST.CDS.163

143. Lysophospholipase L2 (2-acylglycerophosphoethanolamine, n-C18:0) (LPLIPAL2E180), EC 3.1.1.5
   2-Acyl-sn-glycero-3-phosphoethanolamine (n-C18:0) + Water -> sn-Glycero-3-phosphoethanolamine + proton + octadecanoate (n-C18:0)  (cytoplasm)
   Genes: Paeniclostridium_sordellii_E204__.RAST.CDS.163

144. Lysophospholipase L2 (2-acylglycerophosphoethanolamine, n-C18:1) (LPLIPAL2E181), EC 3.1.1.5
   2-Acyl-sn-glycero-3-phosphoethanolamine (n-C18:1) + Water -> sn-Glycero-3-phosphoethanolamine + proton + octadecenoate (n-C18:1)  (cytoplasm)
   Genes: Paeniclostridium_sordellii_E204__.RAST.CDS.163

145. Lysophospholipase L2 (2-acylglycerophosphoglycerol, n-C12:0) (LPLIPAL2G120), EC 3.1.1.5
   2-Acyl-sn-glycero-3-phosphoglycerol (n-C12:0) + Water -> laurate + Glycerophosphoglycerol + proton  (cytoplasm)
   Genes: Paeniclostridium_sordellii_E204__.RAST.CDS.163

146. Lysophospholipase L2 (2-acylglycerophosphoglycerol, n-C14:0) (LPLIPAL2G140), EC 3.1.1.5
   2-Acyl-sn-glycero-3-phosphoglycerol (n-C14:0) + Water -> Glycerophosphoglycerol + proton + tetradecanoate (n-C14:0)  (cytoplasm)
   Genes: Paeniclostridium_sordellii_E204__.RAST.CDS.163

147. Lysophospholipase L2 (2-acylglycerophosphoglycerol, n-C14:1) (LPLIPAL2G141), EC 3.1.1.5
   2-Acyl-sn-glycero-3-phosphoglycerol (n-C14:1) + Water -> Glycerophosphoglycerol + proton + tetradecenoate (n-C14:1)  (cytoplasm)
   Genes: Paeniclostridium_sordellii_E204__.RAST.CDS.163

148. Lysophospholipase L2 (2-acylglycerophosphoglycerol, n-C16:0) (LPLIPAL2G160), EC 3.1.1.5
   2-Acyl-sn-glycero-3-phosphoglycerol (n-C16:0) + Water -> Glycerophosphoglycerol + proton + Hexadecanoate (n-C16:0)  (cytoplasm)
   Genes: Paeniclostridium_sordellii_E204__.RAST.CDS.163

149. Lysophospholipase L2 (2-acylglycerophosphoglycerol, n-C16:1) (LPLIPAL2G161), EC 3.1.1.5
   2-Acyl-sn-glycero-3-phosphoglycerol (n-C16:1) + Water -> Glycerophosphoglycerol + proton + Hexadecenoate (n-C16:1)  (cytoplasm)
   Genes: Paeniclostridium_sordellii_E204__.RAST.CDS.163

150. Lysophospholipase L2 (2-acylglycerophosphoglycerol, n-C18:0) (LPLIPAL2G180), EC 3.1.1.5
   2-Acyl-sn-glycero-3-phosphoglycerol (n-C18:0) + Water -> Glycerophosphoglycerol + proton + octadecanoate (n-C18:0)  (cytoplasm)
   Genes: Paeniclostridium_sordellii_E204__.RAST.CDS.163

151. Lysophospholipase L2 (2-acylglycerophosphoglycerol, n-C18:1) (LPLIPAL2G181), EC 3.1.1.5
   2-Acyl-sn-glycero-3-phosphoglycerol (n-C18:1) + Water -> Glycerophosphoglycerol + proton + octadecenoate (n-C18:1)  (cytoplasm)
   Genes: Paeniclostridium_sordellii_E204__.RAST.CDS.163